L-methionine salvage from L-homocysteine in Fucus serratus
Subsystem of 16bestgem Fucus serratus MALE, a genome-scale metabolic model of Fucus serratus. It holds 3 reactions and 10 genes.

- L-homocysteine + glycine betaine -> L-methionine + N,N-dimethylglycine in the cytosol. Trimethylaminoacetate:L-homosysteine S-methyltransferase, encoded by F_serratus_M_contig58_16250_1.
- a 5-methyltetrahydrofolate + L-homocysteine -> L-methionine + a tetrahydrofolate in the cytosol. 5-Methyltetrahydrofolate:L-homocysteine S-methyltransferase, encoded by (F_serratus_M_contig326_10472_1 and F_serratus_M_contig6186_16981_1) or (F_serratus_M_contig1837_5165_1).
- S-methyl-L-methionine + L-homocysteine -> H+ + 2 L-methionine in the cytosol. Homocysteine Methyltransferase, encoded by (F_serratus_M_contig896_20321_1 and F_serratus_M_contig896_20322_1 and F_serratus_M_contig896_20320_1) or (F_serratus_M_contig58_16250_1) or (F_serratus_M_contig2770_8906_1 and F_serratus_M_contig873_20105_1 and F_serratus_M_contig4457_13564_1) or (F_serratus_M_contig2770_8906_1 and F_serratus_M_contig873_20105_1) or (F_serratus_M_contig896_20321_1) or (F_serratus_M_contig896_20322_1 and F_serratus_M_contig896_20320_1) or (F_serratus_M_contig4457_13564_1).